Organism: Ferrimonas marina. Proteins placed by automatic annotation (unreviewed entries).

Sub-pathway: agmatine from L-arginine
Step 1 of 1: arginine decarboxylase (EC 4.1.1.19). Genes: speA (SAMN02745129_3002, A0A1M5VUT0)
  L-arginine + H(+) = agmatine + CO2 [RHEA:17641]

Pathway: agmatine biosynthesis (amine and polyamine biosynthesis) in Ferrimonas marina.
